Organism: Quercus lobata
Source: MapMan bin assignment (PLAZA 5.0)

Genes assigned to this bin (1):
- IMPL2 (inositol monophosphatase family protein)

MapMan bin: Amino acid metabolism > biosynthesis > glutamate family > histidine > histidinol-phosphate phosphatase
Identifier: 4.1.1.2.8
Parent bin: Amino acid metabolism > biosynthesis > glutamate family > histidine
